L-methionine biosynthesis via salvage pathway in Balneicella halophila

Class: Amino-acid biosynthesis. Proteins placed by automatic annotation (unreviewed entries).

Sub-pathway: S-methyl-5-thio-alpha-D-ribose 1-phosphate from S-methyl-5'-thioadenosine (hydrolase route)
Step 1 of 2: adenosylhomocysteine nucleosidase (EC 3.2.2.9). Genes: C7377_1809 (A0A7L4UNZ8)
  5'-deoxyadenosine + H2O = 5-deoxy-D-ribose + adenine [RHEA:29859]
